UMP biosynthesis via salvage pathway in Pseudidiomarina indica

Class: Pyrimidine metabolism. Proteins placed by automatic annotation (unreviewed entries).

Sub-pathway: UMP from uracil
Step 1 of 1: uracil phosphoribosyltransferase (EC 2.4.2.9). Genes: upp (SAMN02927930_01649, A0A1G6DCK4)
  UMP + diphosphate = 5-phospho-alpha-D-ribose 1-diphosphate + uracil [RHEA:13017]

Sub-pathway: UMP from uridine
Step 1 of 1: uridine/cytidine kinase (EC 2.7.1.48). Genes: SAMN02927930_00451 (A0A1G6AT80)
  cytidine + ATP = CMP + ADP + H(+) [RHEA:24674]
  uridine + ATP = UMP + ADP + H(+) [RHEA:16825]
